Cc03_g02110 targets
Coffea canephora, PlantRegMap

Method: promoter scan with the factor's binding motif, no further support

Genes with the motif in their promoter (1362):
Cc06_g09070, Cc10_g15920, Cc06_g10590, Cc08_g03540, Cc07_g16010, Cc01_g21880, Cc04_g04740, Cc02_g22160, Cc06_g07010, Cc00_g03030, Cc05_g15950, Cc07_g00620, Cc03_g13620, Cc07_g08910, Cc11_g00030, Cc02_g00640, Cc10_g15970, Cc07_g08690, Cc00_g21780, Cc11_g14970, Cc02_g22230, Cc03_g06410, Cc11_g03980, Cc06_g11810, Cc03_g08030,
Cc02_g30430, Cc01_g10060, Cc01_g14150, Cc11_g16670, Cc04_g00170, Cc04_g02650, Cc05_g14670, Cc01_g04190, Cc11_g11200, Cc11_g11310, Cc01_g03820, Cc02_g25510, Cc07_g01090, Cc02_g18880, Cc02_g38030, Cc08_g06710, Cc02_g37830, Cc08_g11900, Cc08_g08610, Cc07_g15880, Cc06_g07770, Cc07_g07970, Cc02_g10700, Cc10_g15380, Cc03_g09930,
Cc00_g12280, Cc07_g05660, Cc10_g05410, Cc04_g15490, Cc11_g16170, Cc07_g08080, Cc07_g04060, Cc10_g01390, Cc02_g19700, Cc02_g00970, Cc09_g04180, Cc04_g00710, Cc00_g00750, Cc02_g18000, Cc06_g01570, Cc08_g05250, Cc07_g12200, Cc11_g01520, Cc09_g04430, Cc06_g16640, Cc05_g15430, Cc01_g06200, Cc09_g08060, Cc03_g01430, Cc01_g14300,
Cc03_g11390, Cc00_g03760, Cc08_g01730, Cc11_g04570, Cc01_g11130, Cc02_g24710, Cc04_g01460, Cc03_g03750, Cc07_g10270, Cc01_g13790, Cc08_g06970, Cc07_g12520, Cc07_g01870, Cc00_g34230, Cc04_g05680, Cc01_g20000, Cc06_g15500, Cc03_g08760, Cc07_g03350, Cc02_g07740, Cc06_g10780, Cc01_g21270, Cc08_g00640, Cc00_g00260, Cc05_g09930,
Cc00_g08930, Cc11_g09950, Cc11_g08310, Cc11_g13510, Cc03_g10720, Cc11_g06980, Cc06_g11160, Cc10_g08410, Cc07_g19450, Cc00_g19020, Cc00_g21950, Cc05_g07650, Cc01_g11280, Cc07_g11690, Cc04_g11610, Cc02_g02030, Cc07_g11190, Cc11_g10810, Cc11_g16780, Cc05_g00790, Cc08_g14690, Cc04_g08570, Cc02_g38560, Cc00_g30120, Cc02_g10590,
Cc02_g23560, Cc02_g32330, Cc05_g03090, Cc10_g04310, Cc01_g20870, Cc02_g19180, Cc01_g03840, Cc06_g07810, Cc00_g28400, Cc00_g00900, Cc01_g20120, Cc03_g03110, Cc05_g08390, Cc02_g32220, Cc04_g01630, Cc02_g17680, Cc00_g17670, Cc08_g12400, Cc07_g06770, Cc00_g20390, Cc02_g06830, Cc00_g05380, Cc05_g14380, Cc08_g13470, Cc06_g03730,
Cc04_g13930, Cc03_g04910, Cc02_g33380, Cc03_g04250, Cc02_g12310, Cc02_g13300, Cc00_g03950, Cc02_g18850, Cc08_g05930, Cc01_g20360, Cc04_g12730, Cc09_g02760, Cc05_g16250, Cc11_g16610, Cc07_g14650, Cc01_g05980, Cc00_g11750, Cc08_g15840, Cc10_g12660, Cc02_g04160, Cc08_g13300, Cc04_g10180, Cc01_g17670, Cc11_g15600, Cc03_g09870,
Cc02_g19030, Cc02_g27070, Cc11_g02820, Cc02_g36680, Cc10_g06480, Cc04_g07630, Cc06_g02760, Cc07_g18710, Cc00_g31750, Cc11_g07170, Cc01_g14770, Cc02_g00260, Cc09_g03840, Cc08_g02520, Cc02_g39780, Cc04_g16130, Cc10_g01560, Cc00_g25350, Cc02_g12700, Cc01_g13910, Cc06_g12680, Cc02_g13770, Cc05_g11320, Cc09_g10730, Cc02_g29740,
Cc09_g05420, Cc11_g03550, Cc03_g06870, Cc05_g01110, Cc11_g05900, Cc07_g03850, Cc01_g01650, Cc10_g04100, Cc05_g16520, Cc01_g06120, Cc10_g08780, Cc02_g20410, Cc01_g16600, Cc03_g07220, Cc03_g05790, Cc07_g04240, Cc04_g07180, Cc02_g35130, Cc11_g10790, Cc07_g17800, Cc00_g05900, Cc05_g03010, Cc08_g15760, Cc03_g03990, Cc07_g01930,
Cc06_g06160, Cc02_g39820, Cc00_g19170, Cc05_g03670, Cc00_g24020, Cc10_g10430, Cc11_g16140, Cc08_g07770, Cc02_g19830, Cc04_g10330, Cc04_g15930, Cc02_g27960, Cc09_g09770, Cc00_g16530, Cc09_g09380, Cc02_g37630, Cc01_g11940, Cc02_g07950, Cc03_g11180, Cc10_g02060, Cc00_g30210, Cc11_g01300, Cc05_g14830, Cc02_g39270, Cc00_g13040,
Cc06_g13570, Cc05_g14200, Cc03_g05970, Cc02_g31330, Cc10_g04540, Cc02_g20620, Cc05_g16430, Cc03_g13020, Cc00_g19550, Cc08_g15500, Cc05_g13310, Cc07_g01410, Cc07_g06280, Cc01_g09650, Cc04_g16200, Cc10_g08400, Cc06_g00300, Cc02_g09340, Cc09_g04610, Cc07_g14260, Cc02_g04780, Cc10_g11800, Cc02_g02690, Cc00_g02330, Cc03_g03380,
Cc00_g27110, Cc06_g00840, Cc07_g08770, Cc02_g22080, Cc04_g11160, Cc03_g00380, Cc02_g12820, Cc11_g12680, Cc06_g22660, Cc02_g29730, Cc05_g07630, Cc00_g24650, Cc06_g11970, Cc00_g07630, Cc07_g03290, Cc07_g12440, Cc04_g07930, Cc11_g02710, Cc02_g03680, Cc06_g12180, Cc10_g15010, Cc10_g13990, Cc10_g09940, Cc07_g11200, Cc11_g02680,
Cc02_g00800, Cc04_g08450, Cc02_g18310, Cc00_g20370, Cc02_g28350, Cc07_g20300, Cc08_g12990, Cc09_g04340, Cc08_g07260, Cc04_g09430, Cc08_g01790, Cc02_g31150, Cc03_g11110, Cc01_g07010, Cc09_g03810, Cc10_g00860, Cc00_g11700, Cc07_g07050, Cc06_g02890, Cc04_g15430, Cc01_g21290, Cc01_g21870, Cc05_g10660, Cc11_g02600, Cc11_g03150,
Cc09_g09870, Cc04_g01530, Cc03_g02750, Cc01_g09670, Cc04_g07000, Cc01_g17570, Cc11_g15960, Cc03_g01650, Cc03_g13830, Cc02_g22680, Cc02_g03290, Cc05_g11450, Cc08_g03820, Cc08_g16970, Cc09_g03250, Cc03_g01370, Cc06_g05100, Cc09_g08650, Cc02_g18030, Cc05_g08560, Cc11_g03040, Cc02_g11190, Cc06_g08960, Cc06_g17060, Cc06_g02400,
Cc07_g13260, Cc07_g05830, Cc02_g27860, Cc11_g10250, Cc02_g26290, Cc02_g05320, Cc07_g08170, Cc02_g15110, Cc08_g03020, Cc07_g02730, Cc03_g14310, Cc01_g21590, Cc00_g09390, Cc00_g24770, Cc04_g16210, Cc02_g24660, Cc08_g03220, Cc06_g20470, Cc04_g01580, Cc01_g17380, Cc04_g15000, Cc06_g05060, Cc09_g04600, Cc08_g03230, Cc02_g02800,
Cc01_g06160, Cc02_g35810, Cc05_g09750, Cc07_g08900, Cc02_g32030, Cc02_g34780, Cc00_g26620, Cc00_g10820, Cc02_g22990, Cc04_g15200, Cc00_g19280, Cc00_g26140, Cc00_g31440, Cc05_g12430, Cc00_g17750, Cc07_g19070, Cc07_g06980, Cc04_g00690, Cc04_g01150, Cc00_g25910, Cc06_g08070, Cc02_g35470, Cc07_g13950, Cc11_g04240, Cc00_g19690,
Cc10_g14220, Cc07_g19680, Cc00_g27830, Cc10_g09990, Cc07_g12550, Cc11_g10030, Cc08_g08020, Cc11_g09170, Cc10_g06080, Cc03_g14570, Cc06_g03720, Cc11_g03320, Cc02_g22270, Cc03_g09140, Cc00_g12340, Cc05_g13030, Cc09_g09590, Cc00_g15520, Cc03_g04780, Cc05_g03360, Cc02_g08440, Cc07_g02490, Cc11_g03230, Cc02_g02370, Cc02_g25370,
Cc06_g03190, Cc04_g04220, Cc10_g00390, Cc02_g39890, Cc10_g06610, Cc08_g14070, Cc11_g00440, Cc07_g11180, Cc02_g24360, Cc04_g12600, Cc03_g00260, Cc00_g00600, Cc06_g13480, Cc07_g10630, Cc05_g05240, Cc07_g16780, Cc05_g13810, Cc11_g07090, Cc01_g19750, Cc11_g06090, Cc07_g09130, Cc06_g15160, Cc00_g28710, Cc10_g15650, Cc05_g02040,
Cc00_g13080, Cc01_g19890, Cc01_g12620, Cc07_g14630, Cc06_g20990, Cc00_g18340, Cc02_g01870, Cc02_g18550, Cc07_g07590, Cc06_g08640, Cc02_g11900, Cc03_g11000, Cc07_g11780, Cc07_g14330, Cc05_g02420, Cc07_g06310, Cc06_g12800, Cc00_g19150, Cc06_g01990, Cc08_g17030, Cc02_g26720, Cc11_g04650, Cc04_g12410, Cc02_g31480, Cc05_g05060,
Cc06_g05330, Cc01_g09720, Cc07_g15220, Cc09_g07890, Cc10_g06310, Cc10_g01420, Cc11_g16090, Cc11_g04990, Cc04_g04500, Cc10_g00670, Cc00_g02290, Cc08_g02300, Cc11_g00370, Cc01_g03380, Cc09_g00340, Cc02_g24460, Cc08_g04920, Cc11_g14840, Cc06_g13180, Cc10_g01000, Cc07_g20430, Cc08_g05450, Cc11_g17350, Cc08_g14700, Cc06_g06010,
Cc00_g31390, Cc02_g16990, Cc05_g03600, Cc04_g02180, Cc02_g00660, Cc10_g05690, Cc03_g11050, Cc03_g07280, Cc03_g00560, Cc00_g35870, Cc10_g00190, Cc02_g08390, Cc07_g17730, Cc06_g17630, Cc07_g16870, Cc00_g25970, Cc06_g02640, Cc11_g14900, Cc07_g08450, Cc04_g02220, Cc04_g13460, Cc04_g15920, Cc00_g18160, Cc02_g26850, Cc05_g07570,
Cc01_g05650, Cc07_g03000, Cc00_g16010, Cc02_g00210, Cc01_g09510, Cc08_g00180, Cc07_g00040, Cc06_g01240, Cc07_g17750, Cc05_g16420, Cc08_g04310, Cc09_g07280, Cc02_g11200, Cc02_g05550, Cc01_g03850, Cc04_g09910, Cc09_g02480, Cc11_g13620, Cc07_g05430, Cc08_g15830, Cc05_g00730, Cc04_g06260, Cc07_g05900, Cc02_g21850, Cc02_g17860,
Cc05_g13140, Cc10_g12200, Cc10_g13050, Cc01_g21360, Cc04_g12680, Cc07_g07600, Cc00_g17040, Cc03_g16200, Cc02_g22260, Cc02_g24190, Cc10_g03130, Cc07_g01300, Cc05_g15740, Cc09_g09180, Cc00_g32240, Cc00_g16860, Cc05_g15870, Cc01_g21210, Cc06_g17600, Cc07_g12860, Cc02_g03740, Cc01_g15710, Cc04_g08840, Cc06_g19160, Cc06_g15680,
Cc06_g00170, Cc00_g24850, Cc10_g09110, Cc02_g30650, Cc01_g02050, Cc09_g08070, Cc02_g00610, Cc11_g03850, Cc03_g14130, Cc02_g34740, Cc00_g14950, Cc06_g04390, Cc05_g15180, Cc01_g08170, Cc07_g04420, Cc00_g27500, Cc08_g04680, Cc07_g11570, Cc00_g06400, Cc07_g07450, Cc02_g19040, Cc02_g22450, Cc10_g03940, Cc06_g10830, Cc02_g02550,
Cc07_g18700, Cc00_g11780, Cc11_g13320, Cc01_g03600, Cc08_g13550, Cc06_g17290, Cc09_g02810, Cc11_g11890, Cc06_g00810, Cc02_g13470, Cc01_g13360, Cc03_g06740, Cc07_g07440, Cc08_g10340, Cc02_g32810, Cc03_g09170, Cc03_g00290, Cc02_g17660, Cc02_g38210, Cc01_g06420, Cc02_g28760, Cc10_g03250, Cc06_g15120, Cc05_g09390, Cc04_g10350,
Cc02_g04450, Cc08_g00870, Cc03_g00620, Cc00_g31630, Cc11_g10800, Cc00_g13720, Cc06_g07690, Cc02_g14310, Cc06_g04460, Cc02_g19060, Cc01_g20670, Cc05_g01980, Cc02_g06980, Cc07_g04100, Cc06_g13990, Cc06_g22380, Cc10_g12880, Cc01_g04180, Cc08_g06240, Cc02_g21700, Cc11_g14910, Cc06_g21620, Cc04_g08460, Cc05_g01120, Cc02_g29390,
Cc07_g01120, Cc05_g07490, Cc05_g05170, Cc02_g13290, Cc10_g07480, Cc03_g07270, Cc07_g18440, Cc02_g36590, Cc02_g23540, Cc01_g09080, Cc10_g02000, Cc08_g14590, Cc06_g14890, Cc01_g16270, Cc09_g09290, Cc05_g04600, Cc03_g13950, Cc08_g04080, Cc09_g02410, Cc04_g15450, Cc11_g02180, Cc06_g03860, Cc06_g18590, Cc00_g09680, Cc06_g11790,
Cc00_g08950, Cc10_g15100, Cc10_g10860, Cc02_g32100, Cc01_g08570, Cc02_g27560, Cc02_g39410, Cc06_g12410, Cc05_g12490, Cc01_g21610, Cc03_g08850, Cc09_g04140, Cc08_g10850, Cc08_g14940, Cc07_g08940, Cc02_g06540, Cc02_g18510, Cc00_g16960, Cc00_g24430, Cc11_g03280, Cc02_g02390, Cc03_g00320, Cc06_g07080, Cc11_g15610, Cc02_g00310,
Cc07_g05790, Cc08_g01520, Cc02_g26570, Cc11_g10580, Cc01_g19060, Cc02_g07890, Cc04_g11910, Cc02_g38250, Cc08_g06510, Cc02_g00860, Cc04_g04490, Cc07_g09280, Cc05_g02050, Cc04_g00640, Cc07_g00860, Cc08_g00100, Cc06_g03310, Cc03_g08300, Cc07_g19920, Cc10_g00620, Cc07_g07670, Cc02_g09060, Cc02_g37020, Cc02_g05280, Cc11_g06900,
Cc10_g07080, Cc03_g10050, Cc06_g12380, Cc01_g01000, Cc08_g00840, Cc01_g17750, Cc04_g04360, Cc02_g37070, Cc01_g06920, Cc01_g02120, Cc03_g00160, Cc10_g07100, Cc02_g31010, Cc00_g15330, Cc02_g07970, Cc06_g17640, Cc05_g07640, Cc07_g00030, Cc10_g00510, Cc01_g21380, Cc07_g02210, Cc00_g34690, Cc03_g00280, Cc04_g14140, Cc07_g12960,
Cc02_g13040, Cc10_g03260, Cc07_g15080, Cc06_g14000, Cc00_g25670, Cc05_g13220, Cc01_g09090, Cc06_g07300, Cc02_g23080, Cc07_g03080, Cc04_g06690, Cc09_g02320, Cc08_g09950, Cc01_g09550, Cc02_g36380, Cc02_g17590, Cc02_g16260, Cc00_g22950, Cc09_g07990, Cc03_g06580, Cc04_g15960, Cc03_g09180, Cc10_g01860, Cc10_g07440, Cc11_g07400,
Cc06_g05430, Cc03_g02040, Cc11_g00130, Cc03_g14000, Cc07_g11230, Cc07_g10500, Cc06_g07760, Cc03_g01570, Cc07_g11580, Cc07_g02340, Cc03_g00060, Cc07_g00700, Cc07_g13140, Cc03_g00780, Cc10_g01880, Cc10_g03430, Cc02_g22410, Cc03_g01380, Cc08_g11430, Cc09_g10670, Cc01_g10000, Cc10_g03110, Cc01_g11270, Cc07_g16030, Cc11_g12750,
Cc06_g03180, Cc02_g34750, Cc07_g05130, Cc06_g06130, Cc07_g03810, Cc02_g24740, Cc01_g16240, Cc07_g06800, Cc04_g07470, Cc03_g04640, Cc04_g10300, Cc02_g23470, Cc04_g04060, Cc03_g02720, Cc05_g11330, Cc03_g00330, Cc06_g05950, Cc04_g13280, Cc07_g10690, Cc01_g06520, Cc07_g01160, Cc02_g34800, Cc03_g14410, Cc06_g14280, Cc00_g09110,
Cc05_g15940, Cc08_g16440, Cc00_g28410, Cc02_g19250, Cc08_g00190, Cc04_g00730, Cc07_g07890, Cc06_g17460, Cc08_g14110, Cc07_g03220, Cc00_g35750, Cc09_g10930, Cc01_g21720, Cc05_g09450, Cc03_g02070, Cc02_g13620, Cc04_g16980, Cc01_g07880, Cc02_g29780, Cc01_g13230, Cc02_g35860, Cc05_g01140, Cc00_g30810, Cc02_g36910, Cc01_g09020,
Cc01_g17240, Cc03_g04510, Cc09_g09250, Cc07_g18520, Cc03_g12400, Cc03_g14640, Cc09_g03390, Cc04_g07720, Cc06_g10440, Cc00_g32000, Cc03_g14610, Cc07_g10980, Cc01_g16820, Cc00_g02010, Cc06_g09080, Cc02_g11230, Cc01_g10520, Cc06_g08870, Cc06_g09740, Cc11_g14420, Cc01_g06470, Cc10_g14880, Cc02_g08480, Cc05_g10970, Cc06_g07350,
Cc00_g28270, Cc02_g19980, Cc01_g14200, Cc00_g19030, Cc10_g01210, Cc02_g38710, Cc10_g16280, Cc03_g00420, Cc07_g14520, Cc00_g16340, Cc00_g25020, Cc07_g09600, Cc08_g12890, Cc02_g20670, Cc05_g03930, Cc02_g24600, Cc06_g17570, Cc02_g18660, Cc04_g06030, Cc02_g19010, Cc11_g14690, Cc07_g20020, Cc00_g09720, Cc01_g03700, Cc05_g16470,
Cc04_g15030, Cc05_g16340, Cc10_g12110, Cc01_g03720, Cc00_g11510, Cc01_g21370, Cc09_g10420, Cc09_g10400, Cc08_g13680, Cc01_g16010, Cc03_g12640, Cc07_g19490, Cc04_g07830, Cc06_g18850, Cc02_g16020, Cc07_g16730, Cc09_g03660, Cc02_g37520, Cc01_g19380, Cc04_g08100, Cc07_g21030, Cc01_g13460, Cc03_g15580, Cc08_g16170, Cc01_g04020,
Cc01_g08190, Cc08_g09620, Cc07_g15140, Cc07_g02450, Cc02_g03710, Cc11_g00390, Cc02_g07850, Cc06_g04740, Cc05_g12810, Cc09_g02100, Cc02_g02540, Cc07_g00130, Cc10_g09680, Cc02_g01130, Cc11_g15300, Cc04_g02310, Cc10_g12550, Cc02_g01800, Cc02_g33870, Cc03_g00340, Cc03_g08380, Cc04_g09730, Cc07_g12400, Cc02_g18840, Cc00_g18590,
Cc06_g07060, Cc00_g26030, Cc08_g00460, Cc02_g09260, Cc10_g11250, Cc01_g08270, Cc10_g13770, Cc09_g05480, Cc02_g22620, Cc07_g14450, Cc09_g04310, Cc08_g09600, Cc06_g13650, Cc06_g03230, Cc00_g04250, Cc06_g04910, Cc07_g03240, Cc00_g33450, Cc05_g01820, Cc05_g03190, Cc07_g20190, Cc01_g02150, Cc11_g05860, Cc02_g31380, Cc00_g32250,
Cc08_g14490, Cc05_g01560, Cc02_g28150, Cc07_g03740, Cc00_g16630, Cc07_g00280, Cc00_g28570, Cc06_g09920, Cc04_g03340, Cc10_g08610, Cc07_g18410, Cc06_g21090, Cc10_g05180, Cc02_g17330, Cc07_g11120, Cc00_g33640, Cc06_g06320, Cc06_g04110, Cc07_g15770, Cc07_g09330, Cc00_g33800, Cc02_g12190, Cc07_g03420, Cc04_g05560, Cc03_g08960,
Cc02_g03880, Cc08_g10270, Cc06_g21470, Cc07_g04280, Cc06_g11460, Cc02_g00650, Cc11_g07230, Cc08_g10210, Cc06_g01660, Cc08_g16520, Cc07_g04560, Cc07_g02030, Cc06_g02860, Cc11_g01900, Cc02_g00070, Cc06_g04040, Cc01_g00330, Cc09_g03150, Cc06_g03420, Cc06_g00800, Cc02_g00840, Cc03_g08290, Cc05_g08430, Cc07_g02110, Cc11_g00270,
Cc08_g15050, Cc06_g01870, Cc10_g12430, Cc07_g02290, Cc05_g15580, Cc06_g08220, Cc00_g29170, Cc04_g03380, Cc08_g16890, Cc07_g04400, Cc02_g38570, Cc01_g21490, Cc06_g19120, Cc00_g07050, Cc02_g33500, Cc08_g12820, Cc07_g06010, Cc05_g06640, Cc04_g00650, Cc01_g16960, Cc01_g14320, Cc06_g14810, Cc03_g11910, Cc05_g01700, Cc04_g13500,
Cc01_g03210, Cc06_g02670, Cc02_g12710, Cc07_g01220, Cc09_g07160, Cc07_g01830, Cc08_g00440, Cc02_g00350, Cc10_g06440, Cc07_g17450, Cc00_g19600, Cc04_g13510, Cc08_g04040, Cc07_g00960, Cc00_g35810, Cc11_g10620, Cc01_g13290, Cc02_g22690, Cc01_g20560, Cc08_g16050, Cc01_g13250, Cc10_g07800, Cc05_g07860, Cc02_g10680, Cc11_g02720,
Cc09_g07540, Cc11_g11520, Cc06_g01380, Cc02_g16810, Cc02_g38480, Cc08_g00530, Cc10_g15200, Cc02_g05170, Cc06_g14670, Cc02_g27730, Cc04_g11730, Cc08_g01930, Cc00_g04570, Cc00_g23640, Cc09_g05410, Cc00_g36010, Cc02_g38840, Cc05_g10580, Cc00_g10960, Cc01_g21660, Cc08_g00080, Cc10_g02420, Cc00_g10200, Cc03_g13750, Cc00_g24270,
Cc02_g34250, Cc10_g10690, Cc00_g35190, Cc02_g23420, Cc02_g18830, Cc10_g09810, Cc06_g01130, Cc11_g01670, Cc04_g13870, Cc02_g02700, Cc01_g09710, Cc02_g23720, Cc09_g01880, Cc00_g35450, Cc05_g04790, Cc07_g09240, Cc00_g15990, Cc03_g10150, Cc08_g13520, Cc00_g07900, Cc08_g15100, Cc04_g07710, Cc07_g15380, Cc05_g14290, Cc03_g13390,
Cc00_g22110, Cc10_g03070, Cc05_g03180, Cc04_g08590, Cc00_g10470, Cc09_g02750, Cc11_g03960, Cc07_g14050, Cc06_g01260, Cc07_g09120, Cc11_g00070, Cc02_g20290, Cc09_g06810, Cc04_g15910, Cc08_g09560, Cc06_g07050, Cc01_g19650, Cc05_g10500, Cc00_g20060, Cc05_g14760, Cc07_g00640, Cc00_g13700, Cc00_g13790, Cc01_g06110, Cc09_g04100,
Cc11_g12540, Cc09_g01890, Cc01_g12800, Cc09_g09400, Cc05_g12150, Cc06_g00270, Cc08_g15350, Cc02_g35520, Cc06_g02150, Cc04_g08480, Cc02_g24690, Cc07_g02750, Cc05_g16410, Cc01_g15950, Cc01_g02870, Cc01_g17150, Cc02_g04430, Cc02_g29350, Cc00_g33480, Cc05_g16500, Cc02_g18470, Cc01_g06950, Cc03_g12200, Cc08_g02480, Cc05_g11520,
Cc01_g21160, Cc06_g01530, Cc02_g20770, Cc07_g08410, Cc06_g04700, Cc09_g09060, Cc00_g10810, Cc06_g15460, Cc06_g01760, Cc11_g13650, Cc01_g16810, Cc02_g36050, Cc01_g07840, Cc02_g13990, Cc05_g15070, Cc05_g15930, Cc02_g00630, Cc06_g07040, Cc02_g11710, Cc05_g07620, Cc02_g34450, Cc06_g03120, Cc02_g02400, Cc09_g10620, Cc06_g20550,
Cc02_g38630, Cc09_g08860, Cc05_g07960, Cc02_g09310, Cc04_g00480, Cc06_g00160, Cc02_g17140, Cc02_g37430, Cc07_g20990, Cc01_g03810, Cc03_g00080, Cc02_g38240, Cc01_g18390, Cc08_g00150, Cc06_g15650, Cc00_g24800, Cc02_g21810, Cc02_g19540, Cc02_g01240, Cc00_g06430, Cc02_g31720, Cc01_g03260, Cc05_g10330, Cc06_g02260, Cc10_g08590,
Cc11_g00920, Cc09_g05380, Cc11_g00820, Cc11_g00590, Cc02_g02960, Cc04_g04210, Cc07_g00270, Cc02_g16430, Cc10_g07340, Cc05_g15270, Cc02_g03100, Cc00_g17150, Cc08_g00860, Cc10_g02440, Cc06_g03910, Cc06_g15530, Cc05_g10920, Cc02_g20140, Cc02_g38540, Cc07_g12170, Cc10_g01740, Cc06_g05850, Cc04_g16570, Cc05_g15660, Cc07_g05280,
Cc02_g33110, Cc11_g00690, Cc02_g36280, Cc05_g02020, Cc02_g05180, Cc01_g00020, Cc06_g00230, Cc00_g23430, Cc00_g01500, Cc06_g05460, Cc10_g04450, Cc04_g02010, Cc07_g19240, Cc11_g08160, Cc03_g12570, Cc02_g22570, Cc01_g08790, Cc04_g16150, Cc05_g00070, Cc01_g20680, Cc02_g19050, Cc04_g00010, Cc01_g17220, Cc09_g08780, Cc00_g10260,
Cc07_g00420, Cc01_g19360, Cc11_g14000, Cc01_g17200, Cc09_g06120, Cc02_g27010, Cc11_g15000, Cc02_g34810, Cc09_g00130, Cc10_g01230, Cc01_g02860, Cc05_g01840, Cc11_g03930, Cc08_g07660, Cc01_g19810, Cc03_g12540, Cc01_g06090, Cc10_g16190, Cc01_g15080, Cc06_g09700, Cc02_g31000, Cc09_g06070, Cc07_g08430, Cc05_g16260, Cc02_g10170,
Cc02_g06760, Cc04_g01280, Cc00_g24120, Cc03_g06170, Cc02_g34900, Cc09_g04840, Cc11_g04450, Cc00_g17190, Cc10_g08650, Cc08_g07880, Cc06_g11360, Cc01_g01430, Cc07_g16110, Cc11_g15630, Cc10_g13540, Cc11_g01650, Cc04_g13560, Cc02_g12290, Cc08_g03010, Cc07_g05670, Cc02_g21430, Cc11_g06730, Cc06_g10850, Cc06_g22370, Cc04_g03440,
Cc00_g08730, Cc02_g04330, Cc01_g17040, Cc00_g08000, Cc09_g06050, Cc11_g16130, Cc10_g06090, Cc04_g02860, Cc07_g01000, Cc03_g07650, Cc09_g04000, Cc07_g13980, Cc02_g04050, Cc06_g13060, Cc05_g09680, Cc08_g12200, Cc00_g12090, Cc07_g08930, Cc02_g19020, Cc02_g03540, Cc01_g18840, Cc04_g04890, Cc05_g00010, Cc11_g04490, Cc06_g16620,
Cc05_g08850, Cc02_g26180, Cc01_g16060, Cc07_g16990, Cc08_g16460, Cc05_g13710, Cc00_g06860, Cc05_g16350, Cc09_g00830, Cc00_g22000, Cc10_g09250, Cc00_g15470
